Organism: Brachypodium distachyon
Source: MapMan bin assignment (PLAZA 5.0)

Genes assigned to this bin (1):
- LOC100822959 (mediator of RNA polymerase II transcription subunit 17)

MapMan bin: RNA biosynthesis > RNA polymerase II-dependent transcription > transcription co-activation > MEDIATOR complex > head module > component MED17
Identifier: 15.3.4.4.1.4
Parent bin: RNA biosynthesis > RNA polymerase II-dependent transcription > transcription co-activation > MEDIATOR complex > head module
